Organism: Zostera marina
Source: ZmarinaCyc enzyme list, placed on PMN pathways by enzyme name (computationally predicted pathway/genome database)

Steps:
1. D-glucopyranose + ATP => D-glucopyranose 6-phosphate + ADP + H+ (EC 2.7.1.1, 2.7.1.2)
   enzyme: hexokinase, encoded by Zosma04g07920, Zosma04g07930, Zosma03g34120, Zosma01g40010, Zosma02g25910
2. α-D-glucose 6-phosphate <=> β-D-fructofuranose 6-phosphate (EC 5.3.1.9)
   enzyme: glucose-6-phosphate isomerase, encoded by Zosma06g02560, Zosma01g07270
3. L-glutamine + β-D-fructofuranose 6-phosphate <=> L-glutamate + D-glucosamine 6-phosphate (EC 2.6.1.16)
   no enzyme is linked to this step in the database
4. D-glucosamine 6-phosphate + acetyl-CoA => N-acetyl-D-glucosamine 6-phosphate + H+ + coenzyme A (EC 2.3.1.4)
   enzyme: glucosamine-6-phosphate acetyltransferase, encoded by Zosma02g23380
5. N-acetyl-D-glucosamine 6-phosphate => N-acetyl-α-D-glucosamine 1-phosphate (EC 5.4.2.3)
   enzyme: phosphoacetylglucosamine mutase, encoded by Zosma06g02300
6. UTP + N-acetyl-α-D-glucosamine 1-phosphate + H+ => UDP-N-acetyl-α-D-glucosamine + diphosphate (EC 2.7.7.23)
   enzyme: N-acetylglucosamine-1-phosphate uridyltransferase, encoded by Zosma03g22590

Genes (10): Zosma04g07920, Zosma04g07930, Zosma03g34120, Zosma01g40010, Zosma02g25910, Zosma06g02560, Zosma01g07270, Zosma02g23380, Zosma06g02300, Zosma03g22590

The pathway described above is: UDP-N-acetyl-D-glucosamine biosynthesis II

Identifier: UDPNACETYLGALSYN-PWY
Synonyms: UDP-N-acetylgalactosamine biosynthesis; hexosamine biosynthetic pathway
Pathway class: UDP-N-acetyl-D-glucosamine Biosynthesis
Evidence in the reference record: computational

Summary (from the reference record of this pathway):
General Information: UDP-N-acetyl-α-D-glucosamine (UDP-GlcNAc) plays an important role in protein and lipid glycosylation in eukaryotes. The glycans on cell surface glycoproteins are instrumental for cell-cell or cell-matrix interactions, although their exact function is poorly understood [PMID 8278542]. Asn (N)-linked glycans (N-glycans) are components of most membrane-associated and secreted proteins in eukaryotic cells. N-glycans are assembled by the initial step of the transfer of a synthesized dolichol-linked oligosaccharide precursor en bloc to a nascent polypeptide chain in the endoplasmic reticulum (see dolichyl-diphosphooligosaccharide biosynthesis) [PMID 17138701]. UDP-GlcNAc also involves the generation of glycosylphosphatidylinositol linkers for anchoring a variety of cell surface molecules to the plasma membrane. Glycosylphosphatidylinositol assembly initiates with the transfer of GlcNAc from UDP-GlcNAc to an L-1-phosphatidyl-inositol (see reaction an L-1-phosphatidyl-inositol + UDP-N-acetyl-α-D-glucosamine = a 6-(N-acetyl-α-D-glucosaminyl)-1-phosphatidyl-1D-myo-inositol + UDP + H+) [PMID 15772281], which is catalyzed by O-linked N-acetylglucosamine transferases (OGTs). OGT activity is required during gametogenesis and embryogenesis [PMID 12136030]. Generation of UDP-GlcNAc is possible by both de novo synthesis (this pathway) and salvage pathways, and the respective enzymes have been identified. In Arabidopsis, enzymes have been predicted to catalyze all the steps of this pathway, but their catalytic activities remain to be ascertained.
